Organism: Halomonas campaniensis. Proteins placed by automatic annotation (unreviewed entries).

Sub-pathway: phosphatidylethanolamine from CDP-diacylglycerol
Step 2 of 2: phosphatidylserine decarboxylase (EC 4.1.1.65). Genes: psd (JI62_01765, A0A246S4G6), psd (BDK63_002101, A0A7W5PAW3)
  a 1,2-diacyl-sn-glycero-3-phospho-L-serine + H(+) = a 1,2-diacyl-sn-glycero-3-phosphoethanolamine + CO2 [RHEA:20828]

Pathway: phosphatidylethanolamine biosynthesis (phospholipid metabolism) in Halomonas campaniensis.
